AGORA2 Paraclostridium bifermentans SU1074NT: NAD metabolism
Organism: Paraclostridium bifermentans SU1074NT
9 reactions and 10 genes.
Reactions are grouped by the subsystem they have in other AGORA2 strains.

1. NAD Kinase (NADK), EC 2.7.1.23
   ATP + NAD+ → ADP + H+ + NADP+  (cytoplasm)
   Genes: Paraclostridium_bifermentans_SU1074NT__.RAST.CDS.2495

2. NAD kinase (dTTP) (NADK2), EC 2.7.1.23
   dTTP + NAD+ → dTDP + H+ + NADP+  (cytoplasm)
   Genes: Paraclostridium_bifermentans_SU1074NT__.RAST.CDS.2495

3. Purine-Nucleoside Phosphorylase (PNP), EC 2.4.2.-, 2.4.2.1
   phosphate + N-Ribosylnicotinamide ⇌ H+ + Nicotinamide + alpha-D-Ribose 1-phosphate  (cytoplasm)
   Genes: Paraclostridium_bifermentans_SU1074NT__.RAST.CDS.709 or Paraclostridium_bifermentans_SU1074NT__.RAST.CDS.1268 or Paraclostridium_bifermentans_SU1074NT__.RAST.CDS.2009

4. nicotinamidase (NNAM), EC 3.5.1.19
   H2O + Nicotinamide → Nicotinate + Ammonium  (cytoplasm)
   Genes: Paraclostridium_bifermentans_SU1074NT__.RAST.CDS.990 or Paraclostridium_bifermentans_SU1074NT__.RAST.CDS.1666

5. NAPRTase (NAPRT), EC 2.4.2.11
   H+ + Nicotinate + 5-Phospho-alpha-D-ribose 1-diphosphate → Nicotinate D-ribonucleotide + Diphosphate  (cytoplasm)
   Genes: Paraclostridium_bifermentans_SU1074NT__.RAST.CDS.1190

6. Nicotinate-Nucleotide Adenylyltransferase (NNATr), EC 2.7.7.1, 2.7.7.18
   ATP + H+ + Nicotinate D-ribonucleotide → Deamino-NAD+ + Diphosphate  (cytoplasm)
   Genes: Paraclostridium_bifermentans_SU1074NT__.RAST.CDS.2420

7. NAD synthase (nh3) (NADS1), EC 6.3.1.5, 6.3.5.1
   ATP + Deamino-NAD+ + Ammonium → AMP + H+ + NAD+ + Diphosphate  (cytoplasm)
   Genes: Paraclostridium_bifermentans_SU1074NT__.RAST.CDS.2905

8. Nicotinate-nucleotide dimethylbenzimidazole phosphoribosyltransferase (NNDMBRT), EC 2.4.2.21
   5,6-Dimethylbenzimidazole + Nicotinate D-ribonucleotide → N1-(5-Phospho-alpha-D-ribosyl)-5,6-dimethylbenzimidazole + H+ + Nicotinate  (cytoplasm)
   Genes: Paraclostridium_bifermentans_SU1074NT__.RAST.CDS.1581

9. nucleotide phosphatase (NP1_r), EC 2.4.2.1
   H+ + Nicotinate + alpha-D-Ribose 1-phosphate ⇌ Nicotinate D-ribonucleoside + phosphate  (cytoplasm)
   Genes: Paraclostridium_bifermentans_SU1074NT__.RAST.CDS.1268 or Paraclostridium_bifermentans_SU1074NT__.RAST.CDS.2009 or Paraclostridium_bifermentans_SU1074NT__.RAST.CDS.709

Genes: Paraclostridium_bifermentans_SU1074NT__.RAST.CDS.2495, Paraclostridium_bifermentans_SU1074NT__.RAST.CDS.2905, Paraclostridium_bifermentans_SU1074NT__.RAST.CDS.1190, Paraclostridium_bifermentans_SU1074NT__.RAST.CDS.990, Paraclostridium_bifermentans_SU1074NT__.RAST.CDS.1666, Paraclostridium_bifermentans_SU1074NT__.RAST.CDS.2420, Paraclostridium_bifermentans_SU1074NT__.RAST.CDS.1581, Paraclostridium_bifermentans_SU1074NT__.RAST.CDS.1268, Paraclostridium_bifermentans_SU1074NT__.RAST.CDS.2009, Paraclostridium_bifermentans_SU1074NT__.RAST.CDS.709